# Amino acid metabolism > degradation > arginine > urease accessory protein activities > urease accessory protein (ureG)

Organism: Lactuca sativa
Source: MapMan bin assignment (PLAZA 5.0)

Genes assigned to this bin (1):
- Lsat_1_v5_gn_1_96721

Identifier: 4.2.1.3.3
Parent bin: Amino acid metabolism > degradation > arginine > urease accessory protein activities
